A KEGG organism pathway
Organism: Nitrosomonas eutropha (Prokaryotes > Bacteria > Betaproteobacteria > Nitrosomonas)
Projected from a reference pathway through KEGG orthologs, so not all of it need apply to this organism.

Reactions
* 3-Cyano-L-alanine => gamma-Glutamyl-beta-cyanoalanine. 3-Cyano-L-alanine + L-Glutamate <=> gamma-Glutamyl-beta-cyanoalanine + H2O (R03970, EC 2.3.2.2). Catalysed by gamma-glutamyltranspeptidase / glutathione hydrolase: Neut_1843.
* 3-Aminopropiononitrile => gamma-Glutamyl-beta-aminopropiononitrile. 3-Aminopropiononitrile + L-Glutamate <=> gamma-Glutamyl-beta-aminopropiononitrile + H2O (R03971, EC 2.3.2.2). Catalysed by gamma-glutamyltranspeptidase / glutathione hydrolase: Neut_1843.
* Dhurrin => (S)-4-Hydroxymandelonitrile. Dhurrin + H2O <=> (S)-4-Hydroxymandelonitrile + beta-D-Glucose (R10035, EC 3.2.1.21). Catalysed by beta-glucosidase: Neut_0878, Neut_0879.
* Glycine <=> L-Serine. 5,10-Methylenetetrahydrofolate + Glycine + H2O <=> Tetrahydrofolate + L-Serine (R00945, EC 2.1.2.1). Catalysed by glycine hydroxymethyltransferase: Neut_1552.
* Prunasin => Mandelonitrile. Prunasin + H2O <=> Mandelonitrile + D-Glucose (R02558, EC 3.2.1.21). Catalysed by beta-glucosidase: Neut_0878, Neut_0879.
* Amygdalin => Prunasin. Prunasin + D-Glucose <=> Amygdalin + H2O (R02985, EC 3.2.1.21). Catalysed by beta-glucosidase: Neut_0878, Neut_0879.
* Lotaustralin => (2R)-2-Hydroxy-2-methylbutanenitrile. Lotaustralin + H2O <=> (2R)-2-Hydroxy-2-methylbutanenitrile + beta-D-Glucose (R10039, EC 3.2.1.21). Catalysed by beta-glucosidase: Neut_0878, Neut_0879.
* Linamarin => Acetone cyanohydrin. Linamarin + H2O <=> Acetone cyanohydrin + beta-D-Glucose (R10040, EC 3.2.1.21). Catalysed by beta-glucosidase: Neut_0878, Neut_0879.

Name of this pathway: Cyanoamino acid metabolism - Nitrosomonas eutropha
KEGG pathway net00460
Class: Metabolism > Metabolism of other amino acids
